Iron uptake and transport in root vascular system

Organism: Prunus avium
Source: Plant Reactome R-PAV-9025727; GO: iron ion transport (GO:0006826)

Inferred computationally, by protein orthology, from the curated rice pathway; names of forms and residue numbers follow that pathway's proteins.

Part of: Response to iron deficiency

Steps (the source gives no order; links and order are inferred where one step's product is used by another), forming a cycle whose starting point here is arbitrary:

Step 1: Fe(III)-DMA influx through YSL15 membrane transporter
Reaction: Fe(III)-DMA [extracellular region] -> Fe(III)-DMA [cytosol]
Where:
  Fe(III)-DMA = complex of 2'-deoxymugineic acid, Fe3+
Followed by: step 2

Step 2: Export of Fe(III)-DMA from xylem cell to extracellular space
Reaction: Fe(III)-DMA [cytosol] -> Fe(III)-DMA [extracellular region]
Followed by: step 1, step 3, step 4

Step 3: Fe(III)-DMA influx through YSL16 membrane transporter
Reaction: Fe(III)-DMA [extracellular region] -> Fe(III)-DMA [cytosol]
Catalysed by: Homologues of YSL15 [plasma membrane], iron chelate transmembrane transporter activity
Where:
  Homologues of YSL15 = any of Pav_sc0000652.1_g480.1.mk, YSL3
Followed by: step 2

Step 4: Import of Fe(III)-DMA from extracellular space to phloem cell
Reaction: Fe(III)-DMA [extracellular region] -> Fe(III)-DMA [cytosol]
Followed by: step 2

Step 5: Export of Fe(II)-NA from xylem cell to extracellular space
Reaction: Fe(II)-NA [cytosol] -> Fe(II)-NA [extracellular region]
Where:
  Fe(II)-NA = complex of nicotianamine, Fe2+
  nicotianamine = (S,S,S)-nicotianamine
Followed by: step 6

Step 6: Import of Fe(II)-NA from extracelluar space to phloem cell
Reaction: Fe(II)-NA [extracellular region] -> Fe(II)-NA [cytosol]
Catalysed by: Homologues of YSL15 [plasma membrane], iron-nicotianamine transmembrane transporter activity
Followed by: step 5

Step 7: DMA efflux mediated by TOM1
Reaction: 2'-deoxymugineic acid [cytosol] -> 2'-deoxymugineic acid [extracellular region]
Catalysed by: Homologues of TOM2 [plasma membrane], transmembrane transporter activity
Where:
  Homologues of TOM2 = any of Pav_sc0005784.1_g090.1.mk, Pav_sc0001392.1_g240.1.mk

Step 8: Fe(II) influx through IRT1 membrane transporter
Reaction: Fe2+ [extracellular region] -> Fe2+ [cytosol]

Step 9: Fe(II) influx through IRT2 membrane transporter
Reaction: Fe2+ [extracellular region] -> Fe2+ [cytosol]
Catalysed by: LOC110757772 [plasma membrane], zinc ion transmembrane transporter activity

Step 10: Fe(II) influx through NRAMP1 membrane transporter
Reaction: Fe2+ [extracellular region] -> Fe2+ [cytosol]
Catalysed by: Pav_sc0000195.1_g330.1.mk [plasma membrane], iron ion transmembrane transporter activity

Step 11: Export of Fe(II) from xylem cell to extracellular space
Reaction: Fe2+ [cytosol] -> Fe2+ [extracellular region]

Step 12: Import of Fe(II) from extracellular space to phloem cell
Reaction: Fe2+ [extracellular region] -> Fe2+ [cytosol]
Catalysed by: LOC110757772 [plasma membrane], zinc ion transmembrane transporter activity

Step 13: DMA efflux mediated by TOM2
Reaction: 2'-deoxymugineic acid [cytosol] -> 2'-deoxymugineic acid [extracellular region]
Catalysed by: Homologues of TOM2 [plasma membrane], transmembrane transporter activity

Participating genes (6): LOC110757772, Pav_sc0000195.1_g330.1.mk, Pav_sc0000652.1_g480.1.mk, Pav_sc0001392.1_g240.1.mk, Pav_sc0005784.1_g090.1.mk, YSL3